Target: Aimp2
Organism: Rattus norvegicus (translated from human by orthology)
Identifier: Q32PX2
Protein name: Aminoacyl tRNA synthase complex-interacting multifunctional protein 2

Regulation collected from pathway and interaction resources:
Prkn inhibits (majority of sources) or activates Aimp2 [HINT, HPRD, Lit-BM-17, SPIKE, Wang; PMID 12783850, 16135753, 16049031, 16714300, 27197155]
A6JJR8 acts on Aimp2 [PhosphoSite; PMID 27197155]
Myc (Myc proto-oncogene protein) activates Aimp2 [SPIKE; PMID 17093053]
Signalling regulators without a cited paper, each activates Aimp2: Tgfb1 [Wang]
Myc (Myc proto-oncogene protein) induces transcription of Aimp2 [ENCODE-proximal, JASPAR, RegNetwork, TFactS, TRED, DoRothEA confidence A; PMID 11085504]
Phosphorylation at Ser156 by A6JJR8 [PhosphoSite]
Binding partners, no direction known: A0A8I6A263 [HINT, HPRD, HuRI, IntAct; PMID 33961781, 12729910, 12819782, 9878398, 25416956]; A0A8I6A418 [HINT, IntAct; PMID 21285945, 33961781, 9878398]; Aimp2 [BioGRID, HINT, HPRD; PMID 33177178, 12819782, 600859]; Bcas2 [HuRI, IntAct; PMID 25416956, 31515488, 32296183]; Brme1 [HPRD, InnateDB, IntAct; PMID 16189514, 19060904, 21516116, 25416956]; Dars1 [HINT, HPRD, HuRI, IntAct, SPIKE; PMID 31576228, 9878398, 16189514, 21900206, 25416956, 32296183]; Eprs1 [HINT, HPRD; PMID 18695251, 26472928, 31473157, 31576228, 9878398]; Eps8 [HPRD, SPIKE; PMID 16189514]; Fhl3 [HPRD, HuRI, IntAct, SPIKE; PMID 16189514, 21516116, 25416956, 27107012, 32296183, 32814053]; Fubp1 [HINT, HPRD, IntAct, Lit-BM-17; PMID 12819782, 21285945, 21988832]; Kars1 [DIP, HINT, HPRD, HuRI, IntAct, Lit-BM-17, SPIKE; PMID 21536907, 24212136, 12819782, 15479637, 19584093, 22751010, 23159739, 26074468, 29997244, 30733335, 33961781, 9878398, 16189514, 21900206, 21988832, 25416956, 32296183, 32814053]; Lmo3 [HPRD, SPIKE; PMID 16189514]; Lnx1 [HPRD, HuRI, IntAct, SPIKE; PMID 16189514, 25416956, 29892012, 32296183]; Mis18a [HuRI, IntAct; PMID 25416956, 32296183]; Tfip11 [HuRI, IntAct; PMID 25416956, 32296183]; Tp53 [DIP, Lit-BM-17; PMID 18695251]; Zgpat [HINT, HuRI, IntAct; PMID 26871637, 25416956, 32296183]